Organism: Malus domestica
Source: MapMan bin assignment (PLAZA 5.0)

Core components (13):
MD00G1129300, MD00G1201000, MD03G1171900, MD07G1109700, MD09G1053900, MD09G1214900, MD09G1268600, MD11G1189700, MD12G1080200, MD13G1006800, MD16G1001000, MD17G1197300, MD17G1197400

Peripheral components (9):
MD11G1094700, MD08G1227300, MD15G1329800, MD08G1225100, MD10G1202400, MD15G1419700, MD15G1418700, MD03G1086100, MD01G1022700

MapMan bin: Protein biosynthesis > mRNA quality control > Exon Junction complex (EJC)
Identifier: 17.3.1
Parent bin: Protein biosynthesis > mRNA quality control
Child terms with annotated genes: Protein biosynthesis > mRNA quality control > Exon Junction complex (EJC) > core components (13); Protein biosynthesis > mRNA quality control > Exon Junction complex (EJC) > peripheral components (9)
